Organism: Desulfotomaculum copahuensis. Proteins placed by automatic annotation (unreviewed entries).

Member: UDP-N-acetylglucosamine diphosphorylase (EC 2.7.7.23); glucosamine-1-phosphate N-acetyltransferase (EC 2.3.1.157). Genes: glmU (A6M21_08260, A0A1B7LFL8)
  N-acetyl-alpha-D-glucosamine 1-phosphate + UTP + H(+) = UDP-N-acetyl-alpha-D-glucosamine + diphosphate [RHEA:13509]
  alpha-D-glucosamine 1-phosphate + acetyl-CoA = N-acetyl-alpha-D-glucosamine 1-phosphate + CoA + H(+) [RHEA:13725]

Pathway: LPS lipid A biosynthesis (bacterial outer membrane biogenesis) in Desulfotomaculum copahuensis.
